Organism: Tripterygium wilfordii
Source: MapMan bin assignment (PLAZA 5.0)

Cyclic pyranopterin monophosphate synthase (1):
TWI73G0821

Accessory protein (1):
TWI14G0597

MapMan bin: Coenzyme metabolism > molybdenum cofactor biosynthesis > precursor Z biosynthesis
Identifier: 7.1.1
Parent bin: Coenzyme metabolism > molybdenum cofactor biosynthesis
Child terms with annotated genes: Coenzyme metabolism > molybdenum cofactor biosynthesis > precursor Z biosynthesis > cyclic pyranopterin monophosphate synthase (CNX2) (1); Coenzyme metabolism > molybdenum cofactor biosynthesis > precursor Z biosynthesis > accessory protein (CNX3) (1)
